Organism: Beta vulgaris subsp. vulgaris
Source: MapMan bin assignment (MapMan store resource 534)

Genes assigned to this bin (2):
- bv4_072700_mmwn
- bv8_185580_ijmy

MapMan bin: Photosynthesis > calvin cycle > ribulose-1,5-bisphosphat carboxylase/oxygenase (RuBisCo) activity > RuBisCo assembly > assembly factor (RbcX)
Identifier: 1.2.1.2.4
Parent bin: Photosynthesis > calvin cycle > ribulose-1,5-bisphosphat carboxylase/oxygenase (RuBisCo) activity > RuBisCo assembly
